# Nicotinate and nicotinamide metabolism - Marilutibacter maris
KEGG pathway lmb00760
Organism: Marilutibacter maris (Prokaryotes > Bacteria > other Gammaproteobacteria > Marilutibacter)
Genes are placed on KEGG's reference pathway by orthology. The organism may not use every step.
Class: Metabolism > Metabolism of cofactors and vitamins

Reactions:
- Quinolinate => Nicotinate D-ribonucleotide. Nicotinate D-ribonucleotide + Diphosphate + CO2 <=> Quinolinate + 5-Phospho-alpha-D-ribose 1-diphosphate (R03348, EC 2.4.2.19). Catalysed by nicotinate-nucleotide pyrophosphorylase (carboxylating): C9I47_0936.
- Nicotinate D-ribonucleotide <=> Deamino-NAD+. ATP + Nicotinate D-ribonucleotide <=> Diphosphate + Deamino-NAD+ (R03005, EC 2.7.7.1). Catalysed by bifunctional NMN adenylyltransferase/nudix hydrolase: C9I47_0356.
- Deamino-NAD+ => NAD+. ATP + Deamino-NAD+ + L-Glutamine + H2O <=> AMP + Diphosphate + NAD+ + L-Glutamate (R00257, EC 6.3.5.1). Catalysed by NAD+ synthase (glutamine-hydrolysing): C9I47_2564.
- Nicotinate D-ribonucleotide => Nicotinate D-ribonucleoside. Nicotinate D-ribonucleotide + H2O <=> Nicotinate D-ribonucleoside + Orthophosphate (R03346, EC 3.1.3.5). Catalysed by 5'-nucleotidase: C9I47_1488; 5'/3'-nucleotidase: C9I47_2152.
- Deamino-NAD+ => Nicotinate D-ribonucleotide. Deamino-NAD+ + H2O <=> AMP + Nicotinate D-ribonucleotide (R03004, EC 3.6.1.22, 3.6.1.9). Catalysed by NAD+ diphosphatase: C9I47_2829; nucleoside triphosphate diphosphatase: C9I47_2476.
- NAD+ => Nicotinamide D-ribonucleotide. NAD+ + H2O <=> AMP + Nicotinamide D-ribonucleotide (R00103, EC 3.6.1.22, 3.6.1.9). Catalysed by NAD+ diphosphatase: C9I47_2829; nucleoside triphosphate diphosphatase: C9I47_2476.
- Nicotinamide D-ribonucleotide <=> NAD+. ATP + Nicotinamide D-ribonucleotide <=> Diphosphate + NAD+ (R00137, EC 2.7.7.1). Catalysed by bifunctional NMN adenylyltransferase/nudix hydrolase: C9I47_0356.
- NAD+ => NADP+. ATP + NAD+ <=> ADP + NADP+ (R00104, EC 2.7.1.23). Catalysed by NAD+ kinase: C9I47_1487.
- NAD+ <=> NADP+. NADPH + NAD+ + H+ <=> NADP+ + NADH + H+ (R13176, EC 7.1.1.1). Catalysed by proton-translocating NAD(P)+ transhydrogenase subunit alpha: C9I47_2391, C9I47_2395; proton-translocating NAD(P)+ transhydrogenase subunit beta: C9I47_2390.
- Nicotinamide D-ribonucleotide <=> Nicotinamide. Nicotinamide D-ribonucleotide + Diphosphate <=> Nicotinamide + 5-Phospho-alpha-D-ribose 1-diphosphate (R01271, EC 2.4.2.12). Catalysed by nicotinamide phosphoribosyltransferase: C9I47_0357.
- Nicotinamide D-ribonucleotide => Nicotinate D-ribonucleotide. Nicotinamide D-ribonucleotide + H2O <=> Nicotinate D-ribonucleotide + Ammonia (R02322, EC 3.5.1.42). Catalysed by nicotinamide-nucleotide amidase: C9I47_2048.
- Nicotinamide D-ribonucleotide => Nicotinamide-beta-riboside. Nicotinamide D-ribonucleotide + H2O <=> Nicotinamide-beta-riboside + Orthophosphate (R02323, EC 3.1.3.5). Catalysed by 5'-nucleotidase: C9I47_1488; 5'/3'-nucleotidase: C9I47_2152.
